Organism: Xenopus tropicalis

Inferred computationally, by protein orthology, from the curated human pathway; names of forms and residue numbers follow that pathway's proteins.

Steps in order:

Step 1: ETA is phosphorylated to PETA by CHK/ETNK
Reaction: ATP + ETA → ADP + PETA
Location: cytosol
Enzyme or catalyst: CHK/ETNK, ethanolamine kinase activity (EC 2.7.1.82)
Where:
  ETA = ethanolaminium(1+)
  PETA = O-phosphoethanolamine
  CHK/ETNK = any of CHKA:CHKA, CHKB:CHKB, CHKA:CHKB, ETNK1
  CHKA:CHKA = complex of 2 CHKA
  CHKB:CHKB = complex of 2 CHKB
  CHKA:CHKB = complex of CHKB, CHKA
PMID: 19915674, 11044454
Next: step 2, step 4, step 3

Step 2: PETA is dephosphorylated to ETA by PHOSPHO1
Reaction: H2O + PETA → Pi + ETA
Location: cytosol
Enzyme or catalyst: PHOSPHO1:Mg2+, phosphoethanolamine phosphatase activity (EC 3.1.3.75)
Where:
  PHOSPHO1:Mg2+ = complex of PHOSPHO1, Mg2+
PMID: 15175005
Next: step 1

Step 3: PETA and CTP are condensed to CDP-ETA by PCY2
Reaction: CTP + PETA → PPi + CDP-ETA
Location: cytosol
Enzyme or catalyst: PCYT2 dimer [endoplasmic reticulum membrane], ethanolamine-phosphate cytidylyltransferase activity (EC 2.7.7.14)
Where:
  CDP-ETA = CDP-ethanolamine(1-)
  PCYT2 dimer = complex of 2 PCYT2
PMID: 9083101, 18583706
Next: step 6

Step 4: PXLP-K278-ETNPPL tetramer hydrolyses PETA
Reaction: H2O + PETA → Pi + CH3CHO + NH3
Location: mitochondrial matrix
Enzyme or catalyst: PXLP-K278-ETNPPL tetramer, ethanolamine-phosphate phospho-lyase activity (EC 4.2.3.2)
Where:
  CH3CHO = acetaldehyde
  PXLP-K278-ETNPPL tetramer = complex of 4 PXLP-K278-ETNPPL
  PXLP-K278-ETNPPL: with N6-pyridoxal phosphate-L-lysine at 278
PMID: 22241472

Step 5: PA is dephosphorylated to DAG by LPIN
Reaction: PA [endoplasmic reticulum membrane] + H2O [cytosol] → Pi [cytosol] + DAG [endoplasmic reticulum membrane]
Enzyme or catalyst: LPIN [endoplasmic reticulum membrane], phosphatidate phosphatase activity (EC 3.1.3.4)
Where:
  PA = phosphatidate(2-)
  DAG = 1,2-diacyl-sn-glycerol
  LPIN = any of LPIN1:Mg2+, LPIN2:Mg2+
  LPIN1:Mg2+ = complex of Mg2+, LPIN1
  LPIN2:Mg2+ = complex of LPIN2, Mg2+
PMID: 18694939, 17158099
Follows, from another pathway: 1-acyl LPA is acylated to PA by AGPAT (LPAAT); PC is hydrolyzed to PA and choline by PLD1/2
Next: step 6

Step 6: CDP-ETA and DAG are converted to PE by CEPT1/EPT1
Reaction: DAG [endoplasmic reticulum membrane] + CDP-ETA [cytosol] → CMP [cytosol] + PE [endoplasmic reticulum membrane]
Enzyme or catalyst: EPT1:Mg2+/Mn2+ [endoplasmic reticulum membrane], ethanolaminephosphotransferase activity (EC 2.7.8.1)
Where:
  CMP = cytidine 5'-monophosphate(2-)
  PE = phosphatidylethanolamine zwitterion
  EPT1:Mg2+/Mn2+ = complex of Mg2+/Mn2+, selenoi
  Mg2+/Mn2+ = any of Mg2+, Mn2+
PMID: 10893425, 12216837, 17132865, 10191259, 12221122
Follows, from another pathway: TAG is hydrolyzed to DAG by PNPLA2/3; 2-MAG is transacylated to DAG by PNPLA2/3
Leads on, in another pathway, to: PE is converted to PS by PTDSS2; PE is hydrolyzed to 2-acyl LPE by PLA2[4]; PE is hydrolyzed to 1-acyl LPE by PLA2[3]; PE is hydrolyzed to 1-acyl LPE by PLA2[2]; PE is methylated to PC by PEMT

Participating genes (9): chka, chkb, etnk1, etnppl, lpin1, lpin2, pcyt2, phospho1, selenoi

These steps make up the pathway: Synthesis of PE
Reactome R-XTR-1483213; GO: phosphatidylethanolamine biosynthetic process (GO:0006646)

Part of: Glycerophospholipid biosynthesis

PMID: 2332429, 12221122, 1898727